Vesicle trafficking > multi-pathway trafficking regulation > clathrin coated vesicle (CCV) machinery > CCV accessory factor activities > clathrin uncoating protein (AUL)
Manihot esculenta, MapMan bin assignment (MapMan store resource 540)

Identifier: 22.5.1.8.4
Parent bin: Vesicle trafficking > multi-pathway trafficking regulation > clathrin coated vesicle (CCV) machinery > CCV accessory factor activities

Genes assigned to this bin (10):
LOC110601432, LOC110602278, LOC110604691, LOC110606376, LOC110609305, LOC110609440, LOC110614968, LOC110615320, LOC110627692, LOC110630449
